Nitrotoluene degradation - Burkholderia pseudomultivorans
KEGG pathway bpsl00633
Organism: Burkholderia pseudomultivorans (Prokaryotes > Bacteria > Betaproteobacteria > Burkholderia)
Projected from a reference pathway through KEGG orthologs, so not all of it need apply to this organism.
Class: Metabolism > Xenobiotics biodegradation and metabolism

Reactions:
  Trinitrotoluene => 4-Hydroxylamino-2,6-dinitrotoluene. Trinitrotoluene + 2 NADPH + 2 H+ <=> 4-Hydroxylamino-2,6-dinitrotoluene + 2 NADP+ + H2O (R08014, EC 1.-.-.-). Catalysed by N-ethylmaleimide reductase: WS57_01210, WS57_18215.
  Trinitrotoluene => 4-Hydroxylamino-2,6-dinitrotoluene. Trinitrotoluene + 2 NADH + 2 H+ <=> 4-Hydroxylamino-2,6-dinitrotoluene + 2 NAD+ + H2O (R08017, EC 1.-.-.-). Catalysed by N-ethylmaleimide reductase: WS57_01210, WS57_18215.
  Trinitrotoluene => 2-Hydroxylamino-4,6-dinitrotoluene. Trinitrotoluene + 2 NADH + 2 H+ <=> 2-Hydroxylamino-4,6-dinitrotoluene + 2 NAD+ + H2O (R08042, EC 1.-.-.-). Catalysed by N-ethylmaleimide reductase: WS57_01210, WS57_18215.
